Chlorella Ohadii GEM (fayazsoleymani/c_ohadii_GEM): L-tyrosine biosynthesis III
Organism: Chlorella ohadii
3 reactions and 4 genes.

1. chorismate mutase
   chorismate -> prephenate  (chloroplast)
   Genes: KAI7844968.1 or KAI7844967.1

2. chorismate mutase_cytoplasm
   chorismate -> prephenate  (cytoplasm)
   Genes: KAI7839998.1

3. prephenate aminotransferase, EC 2.6.1.79
   2-oxoglutarate + L-arogenate -> L-glutamate + prephenate  (cytoplasm)
   Genes: KAI7836238.1
   KEGG R07276 Closed in the default model.

Genes: KAI7844968.1, KAI7844967.1, KAI7839998.1, KAI7836238.1